Malonyl-CoA biosynthesis in Streptomyces triticiradicis

Class: Lipid metabolism. Proteins placed by automatic annotation (unreviewed entries).

Sub-pathway: malonyl-CoA from acetyl-CoA
Step 1 of 1: acetyl-CoA carboxytransferase (EC 2.1.3.15). Genes: F8144_05725 (A0A7J5DMF3)
  N(6)-carboxybiotinyl-L-lysyl-[protein] + acetyl-CoA = N(6)-biotinyl-L-lysyl-[protein] + malonyl-CoA [RHEA:54728]
